Organism: Desulfobulbus oligotrophicus. Proteins placed by automatic annotation (unreviewed entries).

Sub-pathway: dimethylallyl diphosphate from (2E)-4-hydroxy-3-methylbutenyl diphosphate
Step 1 of 1: 4-hydroxy-3-methylbut-2-enyl diphosphate reductase (EC 1.17.7.4). Genes: ispH (HP555_00625, A0A7T5VAT7)
  isopentenyl diphosphate + 2 oxidized [2Fe-2S]-[ferredoxin] + H2O = (2E)-4-hydroxy-3-methylbut-2-enyl diphosphate + 2 reduced [2Fe-2S]-[ferredoxin] + 2 H(+) [RHEA:24488]
  dimethylallyl diphosphate + 2 oxidized [2Fe-2S]-[ferredoxin] + H2O = (2E)-4-hydroxy-3-methylbut-2-enyl diphosphate + 2 reduced [2Fe-2S]-[ferredoxin] + 2 H(+) [RHEA:24825]

Pathway: dimethylallyl diphosphate biosynthesis (isoprenoid biosynthesis) in Desulfobulbus oligotrophicus.
